One subsystem of EMBL GEMs Rheinheimera nanhaiensis E407 8, a genome-scale metabolic model of Rheinheimera nanhaiensis E407 8: 3 reactions and 1 gene.
The model file names no subsystems; reactions are grouped by the subsystem or pathway that their identifiers have in BiGG, VMH, KEGG or MetaCyc, so a group may be only a fragment of its pathway.

- CoA + 4 H+ + O-Succinylbenzoyl-CoA <=> Succinyl-CoA + Benzoyl-CoA in the cytosol. Benzoylsuccinyl-CoA thiolase, no gene assigned.
- 4 H+ + Succinyl-CoA + Benzoate <=> Succinate + Benzoyl-CoA in the cytosol. Succinyl:benzoate CoA transferase, encoded by WP_008218969.1.
- 4-Hydroxybenzoate + Succinyl-CoA <=> Succinate + 4 hydroxybenoyl CoA in the cytosol. Succinyl:4-hydroxybenzoate CoA transferase, encoded by WP_008218969.1.

Subsystem: Aromatic Compound degradation